Organism: Paraclostridium benzoelyticum. Proteins placed by automatic annotation (unreviewed entries).

Sub-pathway: D-glyceraldehyde 3-phosphate and glycerone phosphate from D-glucose
Step 2 of 4: glucose-6-phosphate isomerase (EC 5.3.1.9). Genes: pgi (VN21_12540, A0A0M3DF49)
  alpha-D-glucose 6-phosphate = beta-D-fructose 6-phosphate [RHEA:11816]
Step 3 of 4: 6-phosphofructokinase (EC 2.7.1.11). Genes: pfkA (VN21_08265, A0A0M3DJB5)
  beta-D-fructose 6-phosphate + ATP = beta-D-fructose 1,6-bisphosphate + ADP + H(+) [RHEA:16109]

Sub-pathway: D-glyceraldehyde 3-phosphate from glycerone phosphate
Step 1 of 1: triose-phosphate isomerase (EC 5.3.1.1). Genes: tpiA (VN21_09215, A0A0M3DJ22)
  D-glyceraldehyde 3-phosphate = dihydroxyacetone phosphate [RHEA:18585]

Sub-pathway: pyruvate from D-glyceraldehyde 3-phosphate
Step 2 of 5: phosphoglycerate kinase (EC 2.7.2.3). Genes: pgk (VN21_09210, A0A0M3DGW3)
  (2R)-3-phosphoglycerate + ATP = (2R)-3-phospho-glyceroyl phosphate + ADP [RHEA:14801]
Step 3 of 5: phosphoglycerate mutase (2,3-diphosphoglycerate-dependent) (EC 5.4.2.11); phosphoglycerate mutase (2,3-diphosphoglycerate-independent) (EC 5.4.2.12). Genes: gpmI (VN21_09220, A0A0M3DGE2)
  (2R)-2-phosphoglycerate = (2R)-3-phosphoglycerate [RHEA:15901]
Step 4 of 5: phosphopyruvate hydratase (EC 4.2.1.11). Genes: eno (VN21_08745, A0A0M3DJF9)
  (2R)-2-phosphoglycerate = phosphoenolpyruvate + H2O [RHEA:10164]
Step 5 of 5: pyruvate kinase (EC 2.7.1.40). Genes: VN21_08270 (A0A0M3DFZ0)
  pyruvate + ATP = phosphoenolpyruvate + ADP + H(+) [RHEA:18157]

Pathway: glycolysis (carbohydrate degradation) in Paraclostridium benzoelyticum.
